Organism: Homo sapiens
Category: Metabolite Pathway / Drug Action

## Description
Mepyramine is an ethanolamine class H1 antihistamine used to treat insomnia and allergy symptoms such as hay fever and hives. It is also used with pyridoxine in the treatment of nausea and vomiting in pregnancy. H1-antihistamines interfere with the agonist action of histamine at the H1 receptor and are administered to attenuate inflammatory process in order to treat conditions such as allergic rhinitis, allergic conjunctivitis, and urticaria. Wakefulness is regulated by histamine in the tuberomammillary nucleus, a part of the hypothalamus. Histidine is decarboxylated into histamine in the neuron. Histamine is transported into synaptic vesicles by a monoamine transporter then released into the synapse. Normally histamine would activate the H1 histamine receptor on the post-synaptic neuron in the tuberomammillary nucleus. Mepyramine inhibits the H1 histamine receptor, preventing the depolarization of the post-synaptic neuron. This prevents the wakefulness signal from being sent to the major areas of the brain, causing sleepiness.

## Reactions among these elements
1. L-Histidine => Histamine + Carbon dioxide; enzyme: Histidine decarboxylase (HDC)

## Proteins
Histamine H1 receptor (HRH1, P35367); Synaptic vesicular amine transporter (SLC18A2, Q05940); Voltage-dependent calcium channel subunit alpha-2/delta-1 (CACNA2D1, P54289); Voltage-dependent calcium channel subunit alpha-2/delta-2 (CACNA2D2, Q9NY47); Voltage-dependent N-type calcium channel subunit alpha-1B (CACNA1B, Q00975); Histidine decarboxylase (HDC, P19113)

## Compounds and other labels in the diagram
Calcium; Carbon dioxide; Histamine; Inhibition; L-Histidine; Mepyramine; Pyridoxal 5'-phosphate

## References
PMID 29126136, PMID 17139284, PMID 17016423, PMID 15530639, PMID 2216786, PMID 1768863, PMID 1425659, PMID 8095030, PMID 8245983, PMID 7905859, PMID 8280179, PMID 8003029, PMID 7925364, PMID 1309651, PMID 15489334

Pathway: Mepyramine H1 Antihistamine Neurological Sleep Action Pathway (SMP0145417, PW147086)